Regulon: Araha.12744s0001 targets
Species: Arabidopsis halleri
Database: PlantRegMap
Method: promoter motif matches that lie in conserved elements or pass the FunTFBS conservation filter

Targets with a functional binding site (FunTFBS) (6):
Araha.7508s0001, Araha.32691s0004, Araha.2050s0007, Araha.6418s0010, Araha.6581s0002, Araha.3822s0003

Targets with a motif in a conserved element (103):
Araha.2690s0003, Araha.27768s0001, Araha.11532s0001, Araha.43003s0007, Araha.7989s0001, Araha.0393s0002, Araha.15695s0014, Araha.12666s0013, Araha.15719s0001, Araha.11737s0015, Araha.17613s0010, Araha.4197s0009, Araha.3845s0004, Araha.6751s0001, Araha.14819s0003, Araha.1403s0006, Araha.10230s0005, Araha.11630s0002, Araha.8269s0005, Araha.1407s0041, Araha.7913s0001, Araha.4507s0003, Araha.13949s0012, Araha.9852s0008, Araha.4542s0003,
Araha.18696s0009, Araha.3864s0004, Araha.1323s0002, Araha.11753s0002, Araha.6262s0004, Araha.26860s0002, Araha.30680s0008, Araha.26713s0003, Araha.4538s0002, Araha.8614s0002, Araha.1861s0001, Araha.0863s0006, Araha.21192s0006, Araha.24650s0007, Araha.4538s0032, Araha.8148s0002, Araha.17241s0002, Araha.7955s0007, Araha.8092s0027, Araha.8674s0020, Araha.35233s0001, Araha.0572s0004, Araha.10959s0003, Araha.4285s0004, Araha.8220s0005,
Araha.33063s0001, Araha.3205s0025, Araha.18606s0002, Araha.3596s0004, Araha.31350s0002, Araha.10348s0003, Araha.1403s0005, Araha.1644s0005, Araha.15626s0001, Araha.0382s0003, Araha.14933s0005, Araha.27186s0005, Araha.0091s0007, Araha.9507s0007, Araha.9057s0009, Araha.2134s0001, Araha.17932s0004, Araha.0769s0005, Araha.3362s0046, Araha.3974s0010, Araha.10294s0011, Araha.9442s0003, Araha.13266s0002, Araha.3845s0005, Araha.18685s0003,
Araha.2648s0001, Araha.8488s0002, Araha.7612s0014, Araha.7578s0004, Araha.3365s0018, Araha.10914s0006, Araha.0887s0001, Araha.67126s0003, Araha.3287s0011, Araha.19538s0003, Araha.4507s0002, Araha.6503s0003, Araha.12428s0015, Araha.14613s0003, Araha.1590s0002, Araha.7517s0007, Araha.6542s0011, Araha.19538s0002, Araha.0138s0014, Araha.1964s0007, Araha.8306s0009, Araha.2135s0003, Araha.58074s0005, Araha.9818s0008, Araha.4629s0007,
Araha.3365s0002, Araha.7743s0006, Araha.37351s0001
